A KEGG organism pathway
Organism: Chryseolinea soli (Prokaryotes > Bacteria > Bacteroidota > Chryseolinea)
Projected from a reference pathway through KEGG orthologs, so not all of it need apply to this organism.

[Interactions and regulation (reference wiring, genes placed by orthology)]
Orthophosphate is linked to D4L85_11285 [phoR] group (D4L85_11285 [phoR], D4L85_05410 [phoR], D4L85_07035 [phoR], D4L85_07050 [phoR], D4L85_01230 [phoR]) (relation type not given).
D4L85_11285 [phoR] group activates D4L85_01235 [phoB1]/D4L85_23195 [phoB1]/D4L85_31925 [phoB1] by phosphorylation.
D4L85_01235 [phoB1]/D4L85_23195 [phoB1]/D4L85_31925 [phoB1] induces expression of D4L85_03450 [ALP].
D4L85_05065 [cpxR] induces expression of D4L85_01990 [degP] group (D4L85_01990 [degP], D4L85_07630 [degP], D4L85_08030 [degP], D4L85_17920 [degP]).
Potassium cation activates D4L85_03305 [kdpD].
D4L85_24245 [liaR] induces expression of D4L85_24245 [liaR].
The complex of D4L85_03720 [cheA] + D4L85_03710 [mcp]/D4L85_03745 [mcp] + D4L85_03740 [cheW] activates D4L85_03730 [cheY]/D4L85_29695 [cheY] and cheB/D4L85_14795 [cheB]/D4L85_05585 [cheBR] by phosphorylation.
cheB/D4L85_14795 [cheB]/D4L85_05585 [cheBR] inhibits D4L85_03710 [mcp]/D4L85_03745 [mcp] by demethylation.
D4L85_03705 [cheR] group (D4L85_03705 [cheR], D4L85_29690 [cheR], D4L85_14800 [cheR], D4L85_32855 [cheR], D4L85_05585 [cheBR]) activates D4L85_03710 [mcp]/D4L85_03745 [mcp] by methylation.

[Genes]
D4L85_11285: sensor histidine kinase [K07636; EC 2.7.13.3]
D4L85_05410: sensor histidine kinase [K07636; EC 2.7.13.3]
D4L85_07035: sensor histidine kinase [K07636; EC 2.7.13.3]
D4L85_07050: sensor histidine kinase [K07636; EC 2.7.13.3]
D4L85_01230: two-component sensor histidine kinase [K07636; EC 2.7.13.3]
D4L85_01235: DNA-binding response regulator [K07658]
D4L85_23195: DNA-binding response regulator [K07658]
D4L85_31925: DNA-binding response regulator [K07658]
D4L85_03450: alkaline phosphatase [K01077; EC 3.1.3.1]
D4L85_26815: phosphatase [K09474; EC 3.1.3.2]
D4L85_05065: response regulator [K07662]
D4L85_01990: PDZ domain-containing protein [K04771; EC 3.4.21.107]
D4L85_07630: serine protease [K04771; EC 3.4.21.107]
D4L85_08030: Do family serine endopeptidase [K04771; EC 3.4.21.107]
D4L85_17920: PDZ domain-containing protein [K04771; EC 3.4.21.107]
D4L85_28535: efflux RND transporter periplasmic adaptor subunit [K07798]
D4L85_28540: HlyD family efflux transporter periplasmic adaptor subunit [K07798]
D4L85_28550: efflux RND transporter permease subunit [K07787]
D4L85_03305: sensor protein KdpD [K07646; EC 2.7.13.3]
kdpA (D4L85_03285): potassium-transporting ATPase subunit KdpA [K01546]
kdpB (D4L85_03290): K(+)-transporting ATPase subunit B [K01547; EC 7.2.2.6]
D4L85_03295: K(+)-transporting ATPase subunit C [K01548]
D4L85_20110: heme A synthase [K02259; EC 1.17.99.9]
D4L85_07040: DNA-binding response regulator [K07668]
dnaA (D4L85_00980): chromosomal replication initiator protein DnaA [K02313]
D4L85_05805: D-alanyl-D-alanine dipeptidase [K08641; EC 3.4.13.22]
D4L85_02190: TonB-dependent receptor [K19611]
D4L85_04235: PAS domain S-box protein [K13533; EC 2.7.13.3]
D4L85_17100: DNA-binding response regulator [K07689]
D4L85_04020: class A beta-lactamase-related serine hydrolase [K01467; EC 3.5.2.6]
D4L85_28970: DNA-binding response regulator [K07692]
D4L85_24245: DNA-binding response regulator [K11618]
D4L85_18080: P-II family nitrogen regulator [K04751]
D4L85_28810: glutamine synthetase type III [K01915; EC 6.3.1.2]
D4L85_02330: glutamine synthetase [K01915; EC 6.3.1.2]
D4L85_04255: sigma-54-dependent Fis family transcriptional regulator [K07713]
D4L85_31380: sigma-54-dependent Fis family transcriptional regulator [K07713]
D4L85_15055: acetyl-CoA C-acetyltransferase [K00626; EC 2.3.1.9]
D4L85_27940: acetyl-CoA C-acyltransferase [K00626; EC 2.3.1.9]
D4L85_28680: glutamate/aspartate:proton symporter GltP [K11103]
rpoN (D4L85_17215): RNA polymerase sigma-54 factor [K03092]
D4L85_03310: HAMP domain-containing protein [K11383; EC 2.7.13.3]
D4L85_03705: protein-glutamate O-methyltransferase CheR [K00575; EC 2.1.1.80]
D4L85_29690: protein-glutamate O-methyltransferase CheR [K00575; EC 2.1.1.80]
D4L85_14800: protein-glutamate O-methyltransferase CheR [K00575; EC 2.1.1.80]
D4L85_32855: protein-glutamate O-methyltransferase CheR [K00575; EC 2.1.1.80]
D4L85_05585: chemotaxis protein [K13924; EC 2.1.1.80, 3.1.1.61]
D4L85_03710: PAS domain S-box protein [K03406]
D4L85_03745: PAS domain S-box protein [K03406]
D4L85_03740: purine-binding chemotaxis protein CheW [K03408]
D4L85_03720: chemotaxis protein CheA [K03407; EC 2.7.13.3]
D4L85_03730: response regulator [K03413]
D4L85_29695: response regulator [K03413]
cheB (D4L85_03725): chemotaxis-specific protein-glutamate methyltransferase CheB [K03412; EC 3.1.1.61, 3.5.1.44]
D4L85_14795: chemotaxis protein CheB [K03412; EC 3.1.1.61, 3.5.1.44]
D4L85_10265: response regulator [K11443]
D4L85_09275: response regulator [K11443]
D4L85_12165: Crp/Fnr family transcriptional regulator [K10914]
D4L85_30575: response regulator [K10914]
D4L85_23970: carbohydrate-binding protein [K08738]
D4L85_26030: cytochrome C [K08738]
D4L85_23200: carbohydrate-binding protein [K08738]
D4L85_33335: PKD domain-containing protein [K08738]
D4L85_32440: carbohydrate-binding protein [K08738]
D4L85_26020: carbohydrate-binding protein [K08738]
ccoN (D4L85_30545): cytochrome-c oxidase, cbb3-type subunit I [K15862; EC 7.1.1.9]
D4L85_30550: CcoQ/FixQ family Cbb3-type cytochrome c oxidase assembly chaperone [K00407]
D4L85_30555: cytochrome oxidase subunit III [K00406]
D4L85_23875: cytochrome ubiquinol oxidase subunit I [K00425; EC 7.1.1.7]
D4L85_23880: cytochrome d ubiquinol oxidase subunit II [K00426; EC 7.1.1.7]
D4L85_28140: TolC family protein [K12340]
D4L85_33455: TolC family protein [K12340]
D4L85_29015: TolC family protein [K12340]
D4L85_15845: TolC family protein [K12340]
D4L85_00465: TolC family protein [K12340]
D4L85_09580: TolC family protein [K12340]
D4L85_33670: TolC family protein [K12340]
D4L85_00970: TolC family protein [K12340]
D4L85_19615: TolC family protein [K12340]
D4L85_19790: TolC family protein [K12340]
D4L85_21560: TolC family protein [K12340]
D4L85_23630: TolC family protein [K12340]
D4L85_22190: TolC family protein [K12340]
D4L85_22045: polysaccharide export protein [K01991]
D4L85_01015: polysaccharide export protein EpsE [K01991]
D4L85_02560: low molecular weight phosphotyrosine protein phosphatase [K25307; EC 3.1.3.48]
D4L85_01020: polysaccharide biosynthesis tyrosine autokinase [K16692; EC 2.7.10.3]
D4L85_22050: polysaccharide biosynthesis tyrosine autokinase [K16692; EC 2.7.10.3]
D4L85_18070: cellulase [K01179; EC 3.2.1.4]
D4L85_24765: glycoside hydrolase family 5 protein [K01179; EC 3.2.1.4]
D4L85_09610: twin-arginine translocation signal domain-containing protein [K01179; EC 3.2.1.4]
D4L85_27735: carbohydrate-binding protein [K01179; EC 3.2.1.4]
D4L85_24730: glycoside hydrolase [K01179; EC 3.2.1.4]
D4L85_10375: RNA polymerase sigma-70 factor [K23514]
D4L85_19420: sigma-70 family RNA polymerase sigma factor [K23514]
D4L85_10600: RNA polymerase sigma-70 factor [K23514]
D4L85_06840: RNA polymerase sigma-70 factor [K23514]
D4L85_19025: sigma-70 family RNA polymerase sigma factor [K23514]
D4L85_29405: RNA polymerase sigma-70 factor [K23514]
D4L85_19645: RNA polymerase sigma-70 factor [K23514]
D4L85_00410: RNA polymerase sigma-70 factor [K23514]
D4L85_19065: RNA polymerase sigma-70 factor [K23514]
D4L85_32925: RNA polymerase sigma-70 factor [K23514]
D4L85_16000: RNA polymerase sigma-70 factor [K23514]
D4L85_29650: RNA polymerase sigma-70 factor [K23514]
D4L85_14175: RNA polymerase sigma-70 factor [K23514]
D4L85_15685: RNA polymerase sigma-70 factor [K23514]
D4L85_00040: RNA polymerase sigma-70 factor [K23514]
D4L85_15690: DUF4974 domain-containing protein [K07165]
D4L85_15935: DUF4974 domain-containing protein [K07165]
D4L85_16260: FecR family protein [K07165]
D4L85_00415: FecR family protein [K07165]
D4L85_02860: hypothetical protein [K07165]
D4L85_10370: FecR family protein [K07165]
D4L85_05320: FecR family protein [K07165]
D4L85_06835: DUF4974 domain-containing protein [K07165]
D4L85_10595: DUF4974 domain-containing protein [K07165]
D4L85_19425: FecR family protein [K07165]
D4L85_19515: DUF4974 domain-containing protein [K07165]
D4L85_23365: DUF4974 domain-containing protein [K07165]
D4L85_29250: DUF4974 domain-containing protein [K07165]
D4L85_29400: FecR family protein [K07165]
D4L85_29655: DUF4974 domain-containing protein [K07165]
D4L85_14180: DUF4974 domain-containing protein [K07165]
D4L85_19020: DUF4974 domain-containing protein [K07165]
D4L85_19060: DUF4974 domain-containing protein [K07165]
D4L85_19650: DUF4974 domain-containing protein [K07165]
D4L85_20750: DUF4974 domain-containing protein [K07165]
D4L85_23980: DUF4974 domain-containing protein [K07165]
D4L85_32965: DUF4974 domain-containing protein [K07165]

The pathway described above: Two-component system - Chryseolinea soli
KEGG pathway chk02020
Class: Environmental Information Processing > Signal transduction
